One subsystem of EMBL GEMs Gordonia aichiensis NBRC 108223, a genome-scale metabolic model of Gordonia aichiensis NBRC 108223: 83 reactions and 21 genes.
The model file names no subsystems; reactions are grouped by the subsystem or pathway that their identifiers have in BiGG, VMH, KEGG or MetaCyc, so a group may be only a fragment of its pathway.

1. Acyl-(acyl carrier protein):phosphate acyltransferase (C12:0)
   Dodecanoyl-ACP (n-C12:0ACP) + H+ + Phosphate => Acyl carrier protein + Dodecanoly-phosphate (n-C12:0)  (cytosol)

2. Acylphosphatase (C12:0)
   Dodecanoly-phosphate (n-C12:0) + H2O => Dodecanoate (n-C12:0) + 2 H+ + Phosphate  (cytosol)
   Genes: WP_005176639.1

3. 2-acyl-glycerophospho-ethanolamine acyltransferase (n-C12:0)
   2-Acyl-sn-glycero-3-phosphoethanolamine (n-C12:0) + ATP + Dodecanoate (n-C12:0) => AMP + Phosphatidylethanolamine (didodecanoyl, n-C12:0) + Diphosphate  (cytosol)
   Genes: WP_005169287.1 or WP_005177734.1

4. 2-acyl-glycerophospho-glycerol acyltransferase (n-C12:0)
   2-Acyl-sn-glycero-3-phosphoglycerol (n-C12:0) + ATP + Dodecanoate (n-C12:0) => AMP + Phosphatidylglycerol (didodecanoyl, n-C12:0) + Diphosphate  (cytosol)
   Genes: WP_005169287.1 or WP_005177734.1

5. Acyl-(acyl carrier protein):phosphate acyltransferase (C14:1)
   H+ + Phosphate + Cis-tetradec-7-enoyl-[acyl-carrier protein] (n-C14:1) => Acyl carrier protein + Tetradecanoyl-phosphate (n-C14:1)  (cytosol)

6. Acylphosphatase (C14:1)
   H2O + Tetradecanoyl-phosphate (n-C14:1) => 2 H+ + Phosphate + Tetradecenoate (n-C14:1)  (cytosol)
   Genes: WP_005176639.1

7. 2-acyl-glycerophospho-ethanolamine acyltransferase (n-C14:1)
   2-Acyl-sn-glycero-3-phosphoethanolamine (n-C14:1) + ATP + Tetradecenoate (n-C14:1) => AMP + Phosphatidylethanolamine (ditetradec-7-enoyl, n-C14:1) + Diphosphate  (cytosol)
   Genes: WP_005169287.1 or WP_005177734.1

8. 2-acyl-glycerophospho-glycerol acyltransferase (n-C14:1)
   2-Acyl-sn-glycero-3-phosphoglycerol (n-C14:1) + ATP + Tetradecenoate (n-C14:1) => AMP + Phosphatidylglycerol (ditetradec-7-enoyl, n-C14:1) + Diphosphate  (cytosol)
   Genes: WP_005169287.1 or WP_005177734.1

9. Acyl-(acyl carrier protein):phosphate acyltransferase (C18:1)
   H+ + Cis-octadec-11-enoyl-[acyl-carrier protein] (n-C18:1) + Phosphate => Acyl carrier protein + Octadecanoyl-phosphate (n-C18:1)  (cytosol)

10. Acylphosphatase (C18:1)
   H2O + Octadecanoyl-phosphate (n-C18:1) => 2 H+ + Octadecenoate (n-C18:1) + Phosphate  (cytosol)
   Genes: WP_005176639.1

11. 2-acyl-glycerophospho-ethanolamine acyltransferase (n-C18:1)
   2-Acyl-sn-glycero-3-phosphoethanolamine (n-C18:1) + ATP + Octadecenoate (n-C18:1) => AMP + Phosphatidylethanolamine (dioctadec-11-enoyl, n-C18:1) + Diphosphate  (cytosol)
   Genes: WP_005169287.1 or WP_005177734.1

12. 2-acyl-glycerophospho-glycerol acyltransferase (n-C18:1)
   2-Acyl-sn-glycero-3-phosphoglycerol (n-C18:1) + ATP + Octadecenoate (n-C18:1) => AMP + Phosphatidylglycerol (dioctadec-11-enoyl, n-C18:1) + Diphosphate  (cytosol)
   Genes: WP_005169287.1 or WP_005177734.1

13. Aldose reductase (acetol)
   Acetol + H+ + NADH => (R)-Propane-1,2-diol + NAD+  (cytosol)

14. Diacylglycerol kinase (n-C12:0)
   1,2-Diacyl-sn-glycerol (didodecanoyl, n-C12:0) + ATP => ADP + H+ + 1,2-didodecanoyl-sn-glycerol 3-phosphate  (cytosol)

15. Diacylglycerol kinase (n-C18:0)
   1,2-Diacyl-sn-glycerol (dioctadecanoyl, n-C18:0) + ATP => ADP + H+ + 1,2-dioctadecanoyl-sn-glycerol 3-phosphate  (cytosol)

16. CDP-diacylglycerol synthetase (n-C18:0), EC 2.7.7.41
   CTP + H+ + 1,2-dioctadecanoyl-sn-glycerol 3-phosphate => CDP-1,2-dioctadecanoylglycerol + Diphosphate  (cytosol)
   Genes: WP_005172786.1

17. Phosphatidylserine syntase (n-C18:0), EC 2.7.8.8
   CDP-1,2-dioctadecanoylglycerol + L-Serine => CMP + H+ + Phosphatidylserine (dioctadecanoyl, n-C18:0)  (cytosol)
   Genes: WP_052003932.1

18. Phosphatidylserine decarboxylase (n-C18:0), EC 4.1.1.65
   H+ + Phosphatidylserine (dioctadecanoyl, n-C18:0) => CO2 + Phosphatidylethanolamine (dioctadecanoyl, n-C18:0)  (cytosol)
   Genes: WP_083859025.1

19. Diacylglycerol kinase (n-C18:1)
   1,2-Diacyl-sn-glycerol (dioctadec-11-enoyl, n-C18:1) + ATP => ADP + H+ + 1,2-dioctadec-11-enoyl-sn-glycerol 3-phosphate  (cytosol)

20. Lysophospholipase L2 (2-acylglycerophosphotidate, n-C14:0), EC 3.1.1.5
   2-tetradecanoyl-sn-glycerol 3-phosphate + H2O => Glycerol 3-phosphate + 2 H+ + Tetradecanoate (n-C14:0)  (cytosol)

21. Glycerol-3-phosphate acyltransferase (C14:0), EC 2.3.1.15
   Glycerol 3-phosphate + Myristoyl-ACP (n-C14:0ACP) => 1-tetradecanoyl-sn-glycerol 3-phosphate + Acyl carrier protein  (cytosol)

22. 1-tetradecanoyl-sn-glycerol 3-phosphate O-acyltransferase (n-C14:0), EC 2.3.1.51
   1-tetradecanoyl-sn-glycerol 3-phosphate + Myristoyl-ACP (n-C14:0ACP) => Acyl carrier protein + 1,2-ditetradecanoyl-sn-glycerol 3-phosphate  (cytosol)
   Genes: WP_005174718.1 or WP_005179263.1

23. CDP-diacylglycerol synthetase (n-C14:0), EC 2.7.7.41
   CTP + H+ + 1,2-ditetradecanoyl-sn-glycerol 3-phosphate => CDP-1,2-ditetradecanoylglycerol + Diphosphate  (cytosol)
   Genes: WP_005172786.1

24. CDP-Diacylglycerol pyrophostatase (n-C14:0), EC 3.6.1.26
   CDP-1,2-ditetradecanoylglycerol + H2O => CMP + 2 H+ + 1,2-ditetradecanoyl-sn-glycerol 3-phosphate  (cytosol)

25. Glycerol-3-phosphate acyltransferase (C14:1), EC 2.3.1.15
   Glycerol 3-phosphate + Cis-tetradec-7-enoyl-[acyl-carrier protein] (n-C14:1) => 1-tetradec-7-enoyl-sn-glycerol 3-phosphate + Acyl carrier protein  (cytosol)

26. 1-tetradec-7-enoyl-sn-glycerol 3-phosphate O-acyltransferase (n-C14:1), EC 2.3.1.51
   1-tetradec-7-enoyl-sn-glycerol 3-phosphate + Cis-tetradec-7-enoyl-[acyl-carrier protein] (n-C14:1) => Acyl carrier protein + 1,2-ditetradec-7-enoyl-sn-glycerol 3-phosphate  (cytosol)
   Genes: WP_005174718.1 or WP_005179263.1

27. Glycerol-3-phosphate acyltransferase (C16:0), EC 2.3.1.15
   Glycerol 3-phosphate + Palmitoyl-ACP (n-C16:0ACP) => 1-hexadecanoyl-sn-glycerol 3-phosphate + Acyl carrier protein  (cytosol)
   Genes: WP_005174872.1

28. 1-hexadecanoyl-sn-glycerol 3-phosphate O-acyltransferase (n-C16:0), EC 2.3.1.51
   1-hexadecanoyl-sn-glycerol 3-phosphate + Palmitoyl-ACP (n-C16:0ACP) => Acyl carrier protein + 1,2-dihexadecanoyl-sn-glycerol 3-phosphate  (cytosol)
   Genes: WP_005174718.1 or WP_005174870.1 or WP_005176260.1 or WP_005179263.1

29. CDP-diacylglycerol synthetase (n-C16:0), EC 2.7.7.41
   CTP + H+ + 1,2-dihexadecanoyl-sn-glycerol 3-phosphate => CDP-1,2-dihexadecanoylglycerol + Diphosphate  (cytosol)
   Genes: WP_005172786.1 or WP_005176745.1

30. CDPPT160
   CDP-1,2-dihexadecanoylglycerol + Myo-Inositol => CMP + H+ + Phosphatidyl 1D myo inositol  (cytosol)
   Genes: WP_005173093.1

31. Phosphatidylglycerol synthase (n-C16:0), EC 2.7.8.5
   CDP-1,2-dihexadecanoylglycerol + Glycerol 3-phosphate => CMP + H+ + Phosphatidylglycerophosphate (dihexadecanoyl, n-C16:0)  (cytosol)
   Genes: WP_005172866.1 or WP_005176940.1

32. Phosphatidylserine syntase (n-C16:0), EC 2.7.8.8
   CDP-1,2-dihexadecanoylglycerol + L-Serine => CMP + H+ + Phosphatidylserine (dihexadecanoyl, n-C16:0)  (cytosol)
   Genes: WP_052003932.1

33. Phosphatidylserine decarboxylase (n-C16:0), EC 4.1.1.65
   H+ + Phosphatidylserine (dihexadecanoyl, n-C16:0) => CO2 + Phosphatidylethanolamine (dihexadecanoyl, n-C16:0)  (cytosol)
   Genes: WP_083859025.1

34. Phosphatidate phosphatase (n-C16:0), EC 3.1.3.4
   H2O + 1,2-dihexadecanoyl-sn-glycerol 3-phosphate => 1,2-Diacyl-sn-glycerol (dihexadecanoyl, n-C16:0) + Phosphate  (cytosol)
   Genes: WP_005175003.1

35. Diacylglycerol kinase (n-C16:0), EC 2.7.1.107
   1,2-Diacyl-sn-glycerol (dihexadecanoyl, n-C16:0) + ATP => ADP + H+ + 1,2-dihexadecanoyl-sn-glycerol 3-phosphate  (cytosol)
   Genes: WP_085950574.1

36. Glycerol-3-phosphate acyltransferase (C16:1), EC 2.3.1.15
   Glycerol 3-phosphate + Cis-hexadec-9-enoyl-[acyl-carrier protein] (n-C16:1) => 1-hexadec-9-enoyl-sn-glycerol 3-phosphate + Acyl carrier protein  (cytosol)

37. 1-hexadec-7-enoyl-sn-glycerol 3-phosphate O-acyltransferase (n-C16:1), EC 2.3.1.51
   1-hexadec-9-enoyl-sn-glycerol 3-phosphate + Cis-hexadec-9-enoyl-[acyl-carrier protein] (n-C16:1) => Acyl carrier protein + 1,2-dihexadec-9-enoyl-sn-glycerol 3-phosphate  (cytosol)
   Genes: WP_005174718.1 or WP_005179263.1

38. CDP-diacylglycerol synthetase (n-C16:1), EC 2.7.7.41
   CTP + H+ + 1,2-dihexadec-9-enoyl-sn-glycerol 3-phosphate => CDP-1,2-dihexadec-9-enoylglycerol + Diphosphate  (cytosol)
   Genes: WP_005172786.1

39. CDP-Diacylglycerol pyrophostatase (n-C16:1), EC 3.6.1.26
   CDP-1,2-dihexadec-9-enoylglycerol + H2O => CMP + 2 H+ + 1,2-dihexadec-9-enoyl-sn-glycerol 3-phosphate  (cytosol)

40. Glycerol-3-phosphate acyltransferase (C18:0), EC 2.3.1.15
   Glycerol 3-phosphate + Octadecanoyl-ACP (n-C18:0ACP) => 1-octadecanoyl-sn-glycerol 3-phosphate + Acyl carrier protein  (cytosol)

41. 1-octadecanoyl-sn-glycerol 3-phosphate O-acyltransferase (n-C18:0), EC 2.3.1.51
   1-octadecanoyl-sn-glycerol 3-phosphate + Octadecanoyl-ACP (n-C18:0ACP) => Acyl carrier protein + 1,2-dioctadecanoyl-sn-glycerol 3-phosphate  (cytosol)
   Genes: WP_005174718.1 or WP_005179263.1

42. Glycerol-3-phosphate dehydrogenase (NAD), EC 1.1.1.94
   Glycerol 3-phosphate + NAD+ <=> Dihydroxyacetone phosphate + H+ + NADH  (cytosol)
   Genes: WP_005174004.1 or WP_005180415.1

43. 2-acyl-glycerophospho-ethanolamine acyltransferase (n-C14:0)
   2-Acyl-sn-glycero-3-phosphoethanolamine (n-C14:0) + ATP + Tetradecanoate (n-C14:0) => AMP + Phosphatidylethanolamine (ditetradecanoyl, n-C14:0) + Diphosphate  (cytosol)
   Genes: WP_005169287.1 or WP_005177734.1

44. 2-acyl-glycerophospho-glycerol acyltransferase (n-C14:0)
   2-Acyl-sn-glycero-3-phosphoglycerol (n-C14:0) + ATP + Tetradecanoate (n-C14:0) => AMP + Phosphatidylglycerol (ditetradecanoyl, n-C14:0) + Diphosphate  (cytosol)
   Genes: WP_005169287.1 or WP_005177734.1

45. Lysophospholipase L2 (2-acylglycerophosphotidate, n-C14:1), EC 3.1.1.5
   2-tetradec-7-enoyl-sn-glycerol 3-phosphate + H2O => Glycerol 3-phosphate + 2 H+ + Tetradecenoate (n-C14:1)  (cytosol)

46. Lysophospholipase L2 (2-acylglycerophosphotidate, n-C16:1)
   2-hexadec-9-enoyl-sn-glycerol 3-phosphate + H2O => Glycerol 3-phosphate + 2 H+ + Hexadecenoate (n-C16:1)  (cytosol)

47. 2-acyl-glycerophospho-ethanolamine acyltransferase (n-C16:1)
   2-Acyl-sn-glycero-3-phosphoethanolamine (n-C16:1) + ATP + Hexadecenoate (n-C16:1) => AMP + Phosphatidylethanolamine (dihexadec-9enoyl, n-C16:1) + Diphosphate  (cytosol)
   Genes: WP_005169287.1 or WP_005177734.1

48. 2-acyl-glycerophospho-glycerol acyltransferase (n-C16:1)
   2-Acyl-sn-glycero-3-phosphoglycerol (n-C16:1) + ATP + Hexadecenoate (n-C16:1) => AMP + Phosphatidylglycerol (dihexadec-9-enoyl, n-C16:1) + Diphosphate  (cytosol)
   Genes: WP_005169287.1 or WP_005177734.1

49. Lysophospholipase L2 (2-acylglycerophosphoethanolamine, n-C16:0), EC 3.1.1.5
   2-Acyl-sn-glycero-3-phosphoethanolamine (n-C16:0) + H2O => Sn-Glycero-3-phosphoethanolamine + H+ + Hexadecanoate (n-C16:0)  (cytosol)
   Genes: WP_040518505.1

50. Glycerophosphodiester phosphodiesterase (Glycerophosphoethanolamine), EC 3.1.4.46
   Sn-Glycero-3-phosphoethanolamine + H2O => Ethanolamine + Glycerol 3-phosphate + H+  (cytosol)
   Genes: WP_005179312.1

51. 2-acyl-glycerophospho-ethanolamine acyltransferase (n-C16:0), EC 2.3.1.40
   2-Acyl-sn-glycero-3-phosphoethanolamine (n-C16:0) + ATP + Hexadecanoate (n-C16:0) => AMP + Phosphatidylethanolamine (dihexadecanoyl, n-C16:0) + Diphosphate  (cytosol)
   Genes: WP_005169287.1 or WP_005177734.1

52. 2-acyl-glycerophospho-glycerol acyltransferase (n-C16:0)
   2-Acyl-sn-glycero-3-phosphoglycerol (n-C16:0) + ATP + Hexadecanoate (n-C16:0) => AMP + Phosphatidylglycerol (dihexadecanoyl, n-C16:0) + Diphosphate  (cytosol)
   Genes: WP_005169287.1 or WP_005177734.1

53. Lysophospholipase L2 (2-acylglycerophosphoethanolamine, n-C18:0), EC 3.1.1.5
   2-Acyl-sn-glycero-3-phosphoethanolamine (n-C18:0) + H2O => Sn-Glycero-3-phosphoethanolamine + H+ + Octadecanoate (n-C18:0)  (cytosol)
   Genes: WP_040518505.1

54. 2-acyl-glycerophospho-ethanolamine acyltransferase (n-C18:0), EC 2.3.1.40
   2-Acyl-sn-glycero-3-phosphoethanolamine (n-C18:0) + ATP + Octadecanoate (n-C18:0) => AMP + Phosphatidylethanolamine (dioctadecanoyl, n-C18:0) + Diphosphate  (cytosol)
   Genes: WP_005169287.1 or WP_005177734.1

55. 2-acyl-glycerophospho-glycerol acyltransferase (n-C18:0)
   2-Acyl-sn-glycero-3-phosphoglycerol (n-C18:0) + ATP + Octadecanoate (n-C18:0) => AMP + Phosphatidylglycerol (dioctadecanoyl, n-C18:0) + Diphosphate  (cytosol)
   Genes: WP_005169287.1 or WP_005177734.1

56. Phosphatidate phosphatase (periplasmic, n-C12:0)
   H2O + 1,2-didodecanoyl-sn-glycerol 3-phosphate => 1,2-Diacyl-sn-glycerol (didodecanoyl, n-C12:0) + Phosphate  (periplasm)

57. Phosphatidate phosphatase (periplasmic, n-C18:0)
   H2O + 1,2-dioctadecanoyl-sn-glycerol 3-phosphate => 1,2-Diacyl-sn-glycerol (dioctadecanoyl, n-C18:0) + Phosphate  (periplasm)

58. Phosphatidate phosphatase (periplasmic, n-C18:1)
   H2O + 1,2-dioctadec-11-enoyl-sn-glycerol 3-phosphate => 1,2-Diacyl-sn-glycerol (dioctadec-11-enoyl, n-C18:1) + Phosphate  (periplasm)

59. Phosphatidylglycerol phosphate phosphatase (periplasm, n-C16:0), EC 3.1.3.27
   H2O + Phosphatidylglycerophosphate (dihexadecanoyl, n-C16:0) => Phosphatidylglycerol (dihexadecanoyl, n-C16:0) + Phosphate  (periplasm)

60. Cardiolipin synthase (periplasmic, n-C16:0)
   2 Phosphatidylglycerol (dihexadecanoyl, n-C16:0) <=> Cardiolipin (tetrahexadecanoyl, n-C16:0) + Glycerol  (periplasm)

61. Cardiolipin hydrolase (periplasm, n-C16:0)
   Cardiolipin (tetrahexadecanoyl, n-C16:0) + H2O => H+ + 1,2-dihexadecanoyl-sn-glycerol 3-phosphate + Phosphatidylglycerol (dihexadecanoyl, n-C16:0)  (periplasm)

62. Phosphatidate phosphatase (periplasmic, n-C16:0), EC 3.1.3.4
   H2O + 1,2-dihexadecanoyl-sn-glycerol 3-phosphate => 1,2-Diacyl-sn-glycerol (dihexadecanoyl, n-C16:0) + Phosphate  (periplasm)

63. Phospholipase A1 (phosphatidylglycerol, n-C16:0) (periplasm)
   H2O + Phosphatidylglycerol (dihexadecanoyl, n-C16:0) => 2-Acyl-sn-glycero-3-phosphoglycerol (n-C16:0) + H+ + Hexadecanoate (n-C16:0)  (periplasm)

64. Phospholipase A1 (phosphatidate, n-C14:0) (periplasm), EC 3.1.1.32
   H2O + 1,2-ditetradecanoyl-sn-glycerol 3-phosphate => 2-tetradecanoyl-sn-glycerol 3-phosphate + Tetradecanoate (n-C14:0)  (periplasm)

65. Phospholipase A1 (phosphatidate, n-C14:1) (periplasm), EC 3.1.1.32
   H2O + 1,2-ditetradec-7-enoyl-sn-glycerol 3-phosphate => 2-tetradec-7-enoyl-sn-glycerol 3-phosphate + Tetradecenoate (n-C14:1)  (periplasm)

66. Phospholipase A1 (phosphatidate, n-C16:1) (periplasm)
   H2O + 1,2-dihexadec-9-enoyl-sn-glycerol 3-phosphate => 2-hexadec-9-enoyl-sn-glycerol 3-phosphate + Hexadecenoate (n-C16:1)  (periplasm)

67. Phospholipase A1 (phosphatidylethanolamine, n-C12:0) (periplasm)
   H2O + Phosphatidylethanolamine (didodecanoyl, n-C12:0) => 2-Acyl-sn-glycero-3-phosphoethanolamine (n-C12:0) + Dodecanoate (n-C12:0) + H+  (periplasm)

68. Phospholipase A1 (phosphatidylethanolamine, n-C14:0) (periplasm)
   H2O + Phosphatidylethanolamine (ditetradecanoyl, n-C14:0) => 2-Acyl-sn-glycero-3-phosphoethanolamine (n-C14:0) + H+ + Tetradecanoate (n-C14:0)  (periplasm)

69. Phospholipase A1 (phosphatidylethanolamine, n-C14:1) (periplasm)
   H2O + Phosphatidylethanolamine (ditetradec-7-enoyl, n-C14:1) => 2-Acyl-sn-glycero-3-phosphoethanolamine (n-C14:1) + H+ + Tetradecenoate (n-C14:1)  (periplasm)

70. Phospholipase A1 (phosphatidylethanolamine, n-C16:0) (periplasm), EC 3.1.1.32
   H2O + Phosphatidylethanolamine (dihexadecanoyl, n-C16:0) => 2-Acyl-sn-glycero-3-phosphoethanolamine (n-C16:0) + H+ + Hexadecanoate (n-C16:0)  (periplasm)

71. Phospholipase A1 (phosphatidylethanolamine, n-C16:1) (periplasm)
   H2O + Phosphatidylethanolamine (dihexadec-9enoyl, n-C16:1) => 2-Acyl-sn-glycero-3-phosphoethanolamine (n-C16:1) + H+ + Hexadecenoate (n-C16:1)  (periplasm)

72. Phospholipase A1 (phosphatidylethanolamine, n-C18:0) (periplasm), EC 3.1.1.32
   H2O + Phosphatidylethanolamine (dioctadecanoyl, n-C18:0) => 2-Acyl-sn-glycero-3-phosphoethanolamine (n-C18:0) + H+ + Octadecanoate (n-C18:0)  (periplasm)

73. Phospholipase A1 (phosphatidylethanolamine, n-C18:1) (periplasm)
   H2O + Phosphatidylethanolamine (dioctadec-11-enoyl, n-C18:1) => 2-Acyl-sn-glycero-3-phosphoethanolamine (n-C18:1) + H+ + Octadecenoate (n-C18:1)  (periplasm)

74. Phospholipase A1 (phosphatidylglycerol, n-C12:0) (periplasm)
   H2O + Phosphatidylglycerol (didodecanoyl, n-C12:0) => 2-Acyl-sn-glycero-3-phosphoglycerol (n-C12:0) + Dodecanoate (n-C12:0) + H+  (periplasm)

75. Phospholipase A1 (phosphatidylglycerol, n-C14:0) (periplasm)
   H2O + Phosphatidylglycerol (ditetradecanoyl, n-C14:0) => 2-Acyl-sn-glycero-3-phosphoglycerol (n-C14:0) + H+ + Tetradecanoate (n-C14:0)  (periplasm)

76. Phospholipase A1 (phosphatidylglycerol, n-C14:1) (periplasm)
   H2O + Phosphatidylglycerol (ditetradec-7-enoyl, n-C14:1) => 2-Acyl-sn-glycero-3-phosphoglycerol (n-C14:1) + H+ + Tetradecenoate (n-C14:1)  (periplasm)

77. Phospholipase A1 (phosphatidylglycerol, n-C16:1) (periplasm)
   H2O + Phosphatidylglycerol (dihexadec-9-enoyl, n-C16:1) => 2-Acyl-sn-glycero-3-phosphoglycerol (n-C16:1) + H+ + Hexadecenoate (n-C16:1)  (periplasm)

78. Phospholipase A1 (phosphatidylglycerol, n-C18:0) (periplasm)
   H2O + Phosphatidylglycerol (dioctadecanoyl, n-C18:0) => 2-Acyl-sn-glycero-3-phosphoglycerol (n-C18:0) + H+ + Octadecanoate (n-C18:0)  (periplasm)

79. Phospholipase A1 (phosphatidylglycerol, n-C18:1) (periplasm)
   H2O + Phosphatidylglycerol (dioctadec-11-enoyl, n-C18:1) => 2-Acyl-sn-glycero-3-phosphoglycerol (n-C18:1) + H+ + Octadecenoate (n-C18:1)  (periplasm)

80. CDP-Diacylglycerol pyrophostatase (C16:0, C19:0)
   H2O + Cdp diacylglycerol (C16:0, C19:0) => CMP + 2 H+ + 1,2-sn-glycerol 3-phosphate  (cytosol)

81. CDP-diacylglycerol synthetase (C16:0, C19:0)
   CTP + H+ + 1,2-sn-glycerol 3-phosphate => Diphosphate + Cdp diacylglycerol (C16:0, C19:0)  (cytosol)
   Genes: WP_005176745.1

82. CDAPPA190
   H2O + Cdp diacylglycerol (C19:0, C19:0) => CMP + 2 H+ + 1,2-sn-glycerol 3-phosphate  (cytosol)

83. DASYN190190
   CTP + H+ + 1,2-sn-glycerol 3-phosphate => Diphosphate + Cdp diacylglycerol (C19:0, C19:0)  (cytosol)
   Genes: WP_005176745.1

Subsystem: Glycerophospholipid metabolism